Amino acid metabolism > degradation > threonine > threonine dehydratase
Populus trichocarpa, MapMan bin assignment (PLAZA 5.0)

Identifier: 4.2.5.2
Parent bin: Amino acid metabolism > degradation > threonine

Genes assigned to this bin (1):
- LOC18100094 (threonine dehydratase biosynthetic, chloroplastic)
